# Integrated stress response (ISR) signaling pathway - Alteracholeplasma palmae
KEGG pathway apal04156
Organism: Alteracholeplasma palmae (Prokaryotes > Bacteria > Mycoplasmatota > Acholeplasma)
Genes are placed on KEGG's reference pathway by orthology. The organism may not use every step.
Class: Cellular Processes > Cell growth and death

Genes:
dnaK (BN85406320): molecular chaperone DnaK [K04043]
groEL (BN85408010): chaperonin GroEL [K04077; EC 5.6.1.7]
